Ribosome biogenesis in eukaryotes - Mycolicibacterium vanbaalenii
KEGG pathway mva03008
Organism: Mycolicibacterium vanbaalenii (Prokaryotes > Bacteria > Actinomycetota > Mycolicibacterium)
Derived from the reference map by orthology, which does not show that the pathway is active here.
Class: Genetic Information Processing > Translation

Genes
Mvan_2171: RNAse III [K03685; EC 3.1.26.3]
Mvan_4100: oligoribonuclease [K13288; EC 3.1.-.-]
